Protoporphyrin-IX biosynthesis in Methanobrevibacter millerae

Class: Porphyrin-containing compound metabolism. Proteins placed by automatic annotation (unreviewed entries).

Sub-pathway: 5-aminolevulinate from L-glutamyl-tRNA(Glu)
Step 1 of 2: glutamyl-tRNA reductase (EC 1.2.1.70). Genes: hemA (sm9_1929, A0A0U3CVG8), hemA (SAMN02910315_00488, A0A1G5VCG6)
  (S)-4-amino-5-oxopentanoate + tRNA(Glu) + NADP(+) = L-glutamyl-tRNA(Glu) + NADPH + H(+) [RHEA:12344]
Step 2 of 2: glutamate-1-semialdehyde 2,1-aminomutase (EC 5.4.3.8). Genes: hemL (sm9_0040, A0A0U3DPL5), hemL (SAMN02910315_02379, A0A1G5XMX3)
  (S)-4-amino-5-oxopentanoate = 5-aminolevulinate [RHEA:14265]

Sub-pathway: coproporphyrinogen-III from 5-aminolevulinate
Step 1 of 4: porphobilinogen synthase (EC 4.2.1.24). Genes: sm9_1591 (A0A0U3CUM5), SAMN02910315_02328 (A0A1G5XK75)
  2 5-aminolevulinate = porphobilinogen + 2 H2O + H(+) [RHEA:24064]
